One subsystem of AGORA2 Rhizobium leguminosarum Vaf 108, a genome-scale metabolic model of Rhizobium leguminosarum Vaf 108, version 2.01: 18 reactions and 15 genes.

reaction | equation | compartment | EC | gene rule | PMID
Cytosine Deaminase | cytosine + H2O + H+ => Ammonium + uracil | cytosol | 3.5.4.1 | BMW22_RS29180 or BMW22_RS37200 or BMW22_RS37830 or BMW22_RS37190 | -
Dihydrouracil Dehydrogenase (NADP) | 5,6-dihydrouracil + NADP+ <=> H+ + NADPH + uracil | cytosol | 1.3.1.2 | BMW22_RS01490 | -
Dihydropyrimidinase (5, 6-Dihydrouracil) | 5,6-dihydrouracil + H2O => N-carbamoyl-beta-alaninate + H+ | cytosol | 3.5.2.2 | BMW22_RS01440 | -
B-Ureidopropionase | N-carbamoyl-beta-alaninate + H2O + 2 H+ => beta-alanine + CO2 + Ammonium | cytosol | 3.5.1.6 | BMW22_RS01450 or BMW22_RS25830 | -
Dihydropyrimidinase (Dihydrothymine) | 5,6-dihydrothymine + H2O => 3-Ureidoisobutyrate + H+ | cytosol | 3.5.2.2 | BMW22_RS01440 | -
Beta-Ureidopropionase (D-3-Amino-Isobutanoate Forming) | 3-Ureidoisobutyrate + H2O + 2 H+ => D-3-Amino-isobutanoate + CO2 + Ammonium | cytosol | - | BMW22_RS01450 or BMW22_RS25830 | -
Dihydrothymin Dehydrogenase (NADP) | 5,6-dihydrothymine + NADP+ <=> H+ + NADPH + Thymine | cytosol | 1.3.1.2 | BMW22_RS01490 | -
Thymidine Phosphorylase | phosphate + Thymidine <=> 2-Deoxy-D-ribose 1-phosphate + Thymine | cytosol | 2.4.2.2, 2.4.2.4 | BMW22_RS20975 | -
DUTP Diphosphatase | dUTP + H2O => dUMP + H+ + Diphosphate | cytosol | 3.6.1.-, 3.6.1.23, 3.6.1.9 | BMW22_RS20155 | -
5-Nucleotidase (dUMP) | dUMP + H2O => Deoxyuridine + phosphate | cytosol | 3.1.3.5, 3.1.3.89 | BMW22_RS25265 or BMW22_RS10530 | -
5-Methylcytosine aminohydrolase | 5-Methylcytosine + H2O + H+ => Ammonium + Thymine | cytosol | 3.5.4.1 | BMW22_RS37830 or BMW22_RS29180 or BMW22_RS37200 or BMW22_RS37190 | -
5-Nucleotidase (dCMP) | dCMP + H2O => Deoxycytidine + phosphate | cytosol | 3.1.3.5, 3.1.3.89 | BMW22_RS25265 | -
Deoxycytidine Deaminase | Deoxycytidine + H2O + H+ => Deoxyuridine + Ammonium | cytosol | 3.5.4.5 | BMW22_RS20990 | -
5-Nucleotidase (CMP) | CMP + H2O => Cytidine + phosphate | cytosol | 3.1.3.5, 3.1.3.91 | BMW22_RS25265 | -
Cytidine Deaminase | Cytidine + H2O + H+ => Ammonium + Uridine | cytosol | 3.5.4.5 | BMW22_RS20990 | -
5-Nucleotidase (dTMP) | dTMP + H2O => phosphate + Thymidine | cytosol | 3.1.3.35, 3.1.3.5, 3.1.3.89 | BMW22_RS25265 | -
P1,P4-Bis(5-nucleosyl)-tetraphosphate nucleotidohydrolase | H2O + P1,P4-Bis(5-uridyl) tetraphosphate; UppppU <=> 2 H+ + UMP + UTP | cytosol | 3.6.1.17 | BMW22_RS10080 or BMW22_RS37095 | -
5-Nucleotidase (UMP) | H2O + UMP => phosphate + Uridine | cytosol | 3.1.3.5 | BMW22_RS25265 | -

Genes: BMW22_RS01450, BMW22_RS25830, BMW22_RS29180, BMW22_RS37200, BMW22_RS37830, BMW22_RS37190, BMW22_RS20990, BMW22_RS01440, BMW22_RS01490, BMW22_RS20155, BMW22_RS25265, BMW22_RS10530, BMW22_RS20975, BMW22_RS10080, BMW22_RS37095

Subsystem: Pyrimidine catabolism